Protein homeostasis > ubiquitin-proteasome system > N-degron pathways > Ac/N-degron pathway > Doa10 E3 ubiquitin ligase complex > E2 ubiquitin-conjugating component Ubc33/34
Chlamydomonas reinhardtii, MapMan bin assignment (PLAZA 5.0)

Identifier: 19.2.1.1.1.3
Parent bin: Protein homeostasis > ubiquitin-proteasome system > N-degron pathways > Ac/N-degron pathway > Doa10 E3 ubiquitin ligase complex

Genes assigned to this bin (1):
- CHLRE_08g372400v5 (uncharacterized protein)
